Protein biosynthesis > translation initiation > Pre-Initiation Complex (PIC) module > eIF3 mRNA-to-PIC binding complex > component eIF3h
Eucalyptus grandis, MapMan bin assignment (PLAZA 5.0)

Identifier: 17.4.1.3.8
Parent bin: Protein biosynthesis > translation initiation > Pre-Initiation Complex (PIC) module > eIF3 mRNA-to-PIC binding complex

Genes assigned to this bin (1):
- LOC104456306 (eukaryotic translation initiation factor 3 subunit H)
